A KEGG organism pathway
Organism: Bradyrhizobium elkanii (Prokaryotes > Bacteria > Alphaproteobacteria > Bradyrhizobium)
Derived from the reference map by orthology, which does not show that the pathway is active here.

[Reaction sequence 1]
1) L-Aspartate => 4-Phospho-L-aspartate. ATP + L-Aspartate <=> ADP + 4-Phospho-L-aspartate (R00480, EC 2.7.2.4). Catalysed by aspartate kinase: lysC (BE61_11470), BE61_44710.
2) 4-Phospho-L-aspartate => L-Aspartate 4-semialdehyde. L-Aspartate 4-semialdehyde + Orthophosphate + NADP+ <=> 4-Phospho-L-aspartate + NADPH + H+ (R02291, EC 1.2.1.11). Catalysed by aspartate-semialdehyde dehydrogenase: asd (BE61_06130), asd (BE61_57950).
3) L-Aspartate 4-semialdehyde => (2S,4S)-4-Hydroxy-2,3,4,5-tetrahydrodipicolinate. L-Aspartate 4-semialdehyde + Pyruvate <=> (2S,4S)-4-Hydroxy-2,3,4,5-tetrahydrodipicolinate + H2O (R10147, EC 4.3.3.7). Catalysed by 4-hydroxy-tetrahydrodipicolinate synthase: BE61_32230, dapA (BE61_34350), dapA (BE61_47810), dapA (BE61_50430), dapA (BE61_59070), BE61_82470.
4) (2S,4S)-4-Hydroxy-2,3,4,5-tetrahydrodipicolinate => 2,3,4,5-Tetrahydrodipicolinate. 2,3,4,5-Tetrahydrodipicolinate + NAD+ + H2O <=> (2S,4S)-4-Hydroxy-2,3,4,5-tetrahydrodipicolinate + NADH + H+ (R04198, EC 1.17.1.8). Catalysed by 4-hydroxy-tetrahydrodipicolinate reductase: dapB (BE61_08300). Alternatively: 2,3,4,5-Tetrahydrodipicolinate + NADP+ + H2O <=> (2S,4S)-4-Hydroxy-2,3,4,5-tetrahydrodipicolinate + NADPH + H+ (R04199, EC 1.17.1.8). Catalysed by 4-hydroxy-tetrahydrodipicolinate reductase: dapB.
5) 2,3,4,5-Tetrahydrodipicolinate => N-Succinyl-2-L-amino-6-oxoheptanedioate. Succinyl-CoA + 2,3,4,5-Tetrahydrodipicolinate + H2O <=> CoA + N-Succinyl-2-L-amino-6-oxoheptanedioate (R04365, EC 2.3.1.117). Catalysed by 2,3,4,5-tetrahydropyridine-2,6-dicarboxylate N-succinyltransferase: dapD (BE61_02580), BE61_37480.
6) N-Succinyl-2-L-amino-6-oxoheptanedioate <=> N-Succinyl-LL-2,6-diaminoheptanedioate. N-Succinyl-LL-2,6-diaminoheptanedioate + 2-Oxoglutarate <=> N-Succinyl-2-L-amino-6-oxoheptanedioate + L-Glutamate (R04475, EC 2.6.1.17). Catalysed by acetylornithine/N-succinyldiaminopimelate aminotransferase: argD (BE61_57300), argD (BE61_90120); N-succinyldiaminopimelate aminotransferase: BE61_63810.
7) N-Succinyl-LL-2,6-diaminoheptanedioate => LL-2,6-Diaminoheptanedioate. N-Succinyl-LL-2,6-diaminoheptanedioate + H2O <=> Succinate + LL-2,6-Diaminoheptanedioate (R02734, EC 3.5.1.18). Catalysed by succinyl-diaminopimelate desuccinylase: dapE (BE61_02600), BE61_57430.
8) LL-2,6-Diaminoheptanedioate <=> meso-2,6-Diaminoheptanedioate (R02735, EC 5.1.1.7). Catalysed by diaminopimelate epimerase: dapF (BE61_05860).
9) meso-2,6-Diaminoheptanedioate => L-Lysine. meso-2,6-Diaminoheptanedioate <=> L-Lysine + CO2 (R00451, EC 4.1.1.20). Catalysed by diaminopimelate decarboxylase: lysA (BE61_18040), BE61_19630.

[Further reactions]
  2-Oxoadipate <=> L-2-Aminoadipate. L-2-Aminoadipate + 2-Oxoglutarate <=> 2-Oxoadipate + L-Glutamate (R01939, EC 2.6.1.39). Catalysed by 2-aminoadipate transaminase: BE61_74950.
  meso-2,6-Diaminoheptanedioate => UDP-N-acetylmuramoyl-L-alanyl-gamma-D-glutamyl-meso-2,6-diaminopimelate. ATP + UDP-N-acetylmuramoyl-L-alanyl-D-glutamate + meso-2,6-Diaminoheptanedioate <=> ADP + Orthophosphate + UDP-N-acetylmuramoyl-L-alanyl-gamma-D-glutamyl-meso-2,6-diaminopimelate (R02788, EC 6.3.2.13). Catalysed by UDP-N-acetylmuramoyl-L-alanyl-D-glutamate--2,6-diaminopimelate ligase: murE (BE61_36120).
  UDP-N-acetylmuramoyl-L-alanyl-gamma-D-glutamyl-meso-2,6-diaminopimelate => UDP-N-acetylmuramoyl-L-alanyl-D-glutamyl-6-carboxy-L-lysyl-D-alanyl-D-alanine. ATP + UDP-N-acetylmuramoyl-L-alanyl-gamma-D-glutamyl-meso-2,6-diaminopimelate + D-Alanyl-D-alanine <=> ADP + Orthophosphate + UDP-N-acetylmuramoyl-L-alanyl-D-glutamyl-6-carboxy-L-lysyl-D-alanyl-D-alanine (R04617, EC 6.3.2.10). Catalysed by UDP-N-acetylmuramoyl-tripeptide--D-alanyl-D-alanine ligase: murF (BE61_36130).
  L-Homoserine <=> L-Aspartate 4-semialdehyde. L-Homoserine + NAD+ <=> L-Aspartate 4-semialdehyde + NADH + H+ (R01773, EC 1.1.1.3). Catalysed by homoserine dehydrogenase: BE61_59180.
  L-Homoserine <=> L-Aspartate 4-semialdehyde. L-Homoserine + NADP+ <=> L-Aspartate 4-semialdehyde + NADPH + H+ (R01775, EC 1.1.1.3). Catalysed by homoserine dehydrogenase: BE61_59180.

The pathway described above: Lysine biosynthesis - Bradyrhizobium elkanii
KEGG pathway bel00300
Class: Metabolism > Amino acid metabolism

[Modules complete in this genome]
  Lysine biosynthesis, succinyl-DAP pathway, aspartate => lysine (M00016)
